Cellular respiration > tricarboxylic acid cycle > succinate dehydrogenase complex > components > component SDH7
Oryza alta, MapMan bin assignment (PLAZA 5.0)

Identifier: 2.3.6.1.7
Parent bin: Cellular respiration > tricarboxylic acid cycle > succinate dehydrogenase complex > components

Genes assigned to this bin (3):
- GWHGAZTO025619
- GWHGAZTO051145
- GWHGAZTO097609
